Organism: Ligilactobacillus apodemi DSM 16634 = JCM 16172. Proteins placed by automatic annotation (unreviewed entries).

Sub-pathway: FMN from riboflavin (ATP route)
Step 1 of 1: riboflavin kinase (EC 2.7.1.26); FAD synthase (EC 2.7.7.2). Genes: FC32_GL001321 (A0A0R1TRK2)
  riboflavin + ATP = FMN + ADP + H(+) [RHEA:14357]
  FMN + ATP + H(+) = FAD + diphosphate [RHEA:17237]

Pathway: FMN biosynthesis (cofactor biosynthesis) in Ligilactobacillus apodemi DSM 16634 = JCM 16172.
